Phytoene biosynthesis in Thermasporomyces composti

Class: Carotenoid biosynthesis. Proteins placed by automatic annotation (unreviewed entries).

Other members. Genes: DFJ64_1636 (A0A3D9V348), DFJ64_2195 (A0A3D9V5X1)
